A KEGG organism pathway
Organism: Panthera uncia (snow leopard) (Eukaryotes > Animals > Mammals > Carnivora)
Genes are placed on KEGG's reference pathway by orthology. The organism may not use every step.

Interactions and regulation (reference wiring, genes placed by orthology):
* Prostaglandin E2 activates PTGER2/PTGER4.
* PTGER2/PTGER4 activates GNAS/125917302 [GNAS]/125918189 [GNAS].
* GNAS/125917302 [GNAS]/125918189 [GNAS] activates ADCY1 group (ADCY1, ADCY2, ADCY3, ADCY4, ADCY5, ADCY6, ADCY7, ADCY8, ADCY9).
* ADCY1 group activates 3',5'-Cyclic AMP.
* 3',5'-Cyclic AMP activates PRKACB/PRKACA.
* PRKACB/PRKACA activates TRPV1 by phosphorylation.
* PRKACB/PRKACA indirectly activates TRPV4.
* PRKACB/PRKACA indirectly inhibits TRPM8.
* Serotonin activates HTR2B/HTR2C/HTR2A.
* HTR2B/HTR2C/HTR2A activates GNAQ.
* GNAQ activates PLA2G4E group (PLA2G4E, PLA2G4F, PLA2G4D, PLA2G4B, PLA2G4A, PLA2G6, 125917875 [PLA2G4]) and PLCB2 group (PLCB2, PLCB3, PLCB1, PLCB4).
* PLA2G4E group activates Arachidonate.
* PLCB2 group activates D-myo-Inositol 1,4,5-trisphosphate and Diacylglycerol.
* D-myo-Inositol 1,4,5-trisphosphate activates ITPR1/ITPR2/ITPR3.
* Diacylglycerol activates PRKCE.
* PRKCE activates PPP1CC/PPP1CA/PPP1CB and TRPV1.
* PRKCE activates TRPA1 by phosphorylation.
* PPP1CC/PPP1CA/PPP1CB inhibits TRPM8 by dephosphorylation.
* KNG1 activates BDKRB1/BDKRB2.
* BDKRB1/BDKRB2 activates GNAQ.
* PLA2G4E group activates Arachidonate/(5Z,7E,9E,14Z,17Z)-Icosapentaenoate and Lysophospholipid.
* Arachidonate/(5Z,7E,9E,14Z,17Z)-Icosapentaenoate inhibits TRPM8.
* Lysophospholipid activates TRPM8.
* 5,6-EET/8,9-EET activates TRPV4.
* F2RL1 activates GNAQ.
* Diacylglycerol activates PRKCA group (PRKCA, PRKCB, PRKCG, PRKCD, PRKCE, PRKCH, PRKCQ).
* PRKCA group activates TRPV4 by phosphorylation.
* Histamine activates HRH1.
* HRH1 activates GNAQ.
* ATP activates P2RY2.
* P2RY2 activates GNAQ.
* Calcium cation activates PRKCE and TRPA1.
* 12(S)-HPETE activates TRPV1.
* H+ activates TRPV1 and ASIC1 group (ASIC1, ASIC2, ASIC3, ASIC4, ASIC5).
* Calcium cation activates TRPV1 and CALML4 group (CALML4, CALM1, CALML6, CALM3, CALM2, 125918569 [CALM], 125918572 [CALM], 125923752 [CALM], 125931555 [CALM]).
* CALML4 group activates CAMK2D group (CAMK2D, CAMK2B, CAMK2G, CAMK2A).
* CAMK2D group activates TRPV1 by phosphorylation.
* Capsaicin activates TRPV1.
* 12(S)-HPETE/15(S)-HPETE/5(S)-HETE activates TRPV1.
* Phorbol activates TRPV4.
* IL1B activates IL1R1/IL1RAP.
* IL1R1/IL1RAP indirectly activates MAP2K3/MAP2K6.
* MAP2K3/MAP2K6 activates MAPK12 group (MAPK12, MAPK11, MAPK13, MAPK14, MAPK8, MAPK9, 125916877 [JNK], 125917114 [JNK]).
* MAPK12 group indirectly activates TRPV1.
* Resiniferatoxin activates TRPV1.
* N-Arachidonyldopamine activates TRPV1.
* Anandamide activates TRPV1.
* Ethanol activates TRPV1.
* IGF1 activates TRPV2.
* (-)-Menthol activates TRPM8.
* Icilin activates TRPM8.
* 1,8-Cineole activates TRPM8.
* Cinnamaldehyde activates TRPA1.
* Allyl isothiocyanate activates TRPA1.
* Allicin activates TRPA1.
* NGF activates NTRK1.
* NTRK1 activates PLCG1/PLCG2 and PIK3CD group (PIK3CD, PIK3CB, PIK3CA, PIK3R3, PIK3R2, PIK3R1).
* PIK3CD group activates PRKCD.
* PRKCD activates SRC.
* SRC activates TRPV1 by phosphorylation.
* TRPV1 indirectly activates TRPV1.
* PLCG1/PLCG2 activates Diacylglycerol and D-myo-Inositol 1,4,5-trisphosphate.
* PRKCE activates TRPV1 by phosphorylation.
* (+)-Camphor/(-)-Camphor activates TRPV3.
* 2-Aminoethyl diphenylborinate activates TRPV3.
* Icilin activates TRPA1.

Genes:
* 125927078: polyunsaturated fatty acid lipoxygenase ALOX12 isoform X1 [K00458; EC 1.13.11.31]
* PIK3CD (125913143): LOW QUALITY PROTEIN: phosphatidylinositol 4,5-bisphosphate 3-kinase catalytic subunit delta isoform [K00922; EC 2.7.1.153]
* PIK3CB (125921289): phosphatidylinositol 4,5-bisphosphate 3-kinase catalytic subunit beta isoform isoform X1 [K00922; EC 2.7.1.153]
* PIK3CA (125921850): phosphatidylinositol 4,5-bisphosphate 3-kinase catalytic subunit alpha isoform [K00922; EC 2.7.1.153]
* PLCG1 (125936595): 1-phosphatidylinositol 4,5-bisphosphate phosphodiesterase gamma-1 isoform X1 [K01116; EC 3.1.4.11]
* CALML4 (125908913): calmodulin-like protein 4 isoform X1 [K02183]
* CALM1 (125909257): calmodulin-1 [K02183]
* CALML6 (125913213): calmodulin-like protein 6 [K02183]
* CALM3 (125915330): calmodulin-3 isoform X1 [K02183]
* 125918569: calmodulin-like [K02183]
* 125918572: calmodulin-like protein 3 [K02183]
* 125923752: calmodulin-like [K02183]
* 125931555: calmodulin-alpha-like [K02183]
* CALM2 (125936234): calmodulin-2 isoform X1 [K02183]
* NGF (125912209): beta-nerve growth factor [K02582]
* PIK3R3 (125913493): phosphatidylinositol 3-kinase regulatory subunit gamma isoform X1 [K02649]
* PIK3R2 (125929237): phosphatidylinositol 3-kinase regulatory subunit beta isoform X1 [K02649]
* PIK3R1 (125935698): phosphatidylinositol 3-kinase regulatory subunit alpha isoform X1 [K02649]
* PRKCA (125927372): protein kinase C alpha type [K02677; EC 2.7.11.13]
* NTRK1 (125925658): high affinity nerve growth factor receptor [K03176; EC 2.7.10.1]
* KNG1 (125921824): kininogen-1 isoform X1 [K03898]
* BDKRB1 (125909194): bradykinin receptor B1 [K03915]
* BDKRB2 (125909196): bradykinin receptor B2 [K03916]
* HRH1 (125929637): histamine receptor H1 [K04149]
* HTR2B (125911088): 5-hydroxytryptamine receptor 2 [K04157]
* HTR2C (125931918): 5-hydroxytryptamine receptor 2 [K04157]
* HTR2A (125933784): 5-hydroxytryptamine receptor 2 [K04157]
* F2RL1 (125935759): coagulation factor II (thrombin) receptor-like 1 [K04234]
* PTGER2 (125909501): prostaglandin E receptor 2 [K04259]
* PTGER4 (125935022): prostaglandin E receptor 4 [K04261]
* P2RY2 (125914239): P2Y purinoceptor 2 [K04269]
* PRKACB (125912461): cAMP-dependent protein kinase catalytic subunit beta isoform X1 [K04345; EC 2.7.11.11]
* PRKACA (125929088): cAMP-dependent protein kinase catalytic subunit alpha isoform X1 [K04345; EC 2.7.11.11]
* IL1R1 (125936904): interleukin-1 receptor type 1 isoform X1 [K04386]
* MAP2K3 (125926929): dual specificity mitogen-activated protein kinase kinase 3 [K04432; EC 2.7.12.2]
* MAP2K6 (125926707): dual specificity mitogen-activated protein kinase kinase 6 [K04433; EC 2.7.12.2]
* 125916877: mitogen-activated protein kinase 10-like [K04440; EC 2.7.11.24]
* 125917114: mitogen-activated protein kinase 10 [K04440; EC 2.7.11.24]
* MAPK8 (125933328): mitogen-activated protein kinase 8 isoform X1 [K04440; EC 2.7.11.24]
* MAPK9 (125935352): mitogen-activated protein kinase 9 isoform X1 [K04440; EC 2.7.11.24]
* MAPK12 (125919741): mitogen-activated protein kinase 12 [K04441; EC 2.7.11.24]
* MAPK11 (125919935): mitogen-activated protein kinase 11 [K04441; EC 2.7.11.24]
* MAPK13 (125937867): mitogen-activated protein kinase 13 [K04441; EC 2.7.11.24]
* MAPK14 (125937868): mitogen-activated protein kinase 14 isoform X1 [K04441; EC 2.7.11.24]
* CAMK2D (125923042): calcium/calmodulin-dependent protein kinase type II subunit delta isoform X1 [K04515; EC 2.7.11.17]
* CAMK2B (125929736): calcium/calmodulin-dependent protein kinase type II subunit beta isoform X1 [K04515; EC 2.7.11.17]
* CAMK2G (125933297): calcium/calmodulin-dependent protein kinase type II subunit gamma isoform X1 [K04515; EC 2.7.11.17]
* CAMK2A (125934558): calcium/calmodulin-dependent protein kinase type II subunit alpha isoform X1 [K04515; EC 2.7.11.17]
* IL1B (125937410): interleukin-1 beta isoform X1 [K04519]
* 125917302: neuroendocrine secretory protein 55 [K04632]
* 125918189: neuroendocrine secretory protein 55 [K04632]
* GNAS (125936451): guanine nucleotide-binding protein G(s) subunit alpha isoforms XLas isoform X1 [K04632]
* GNAQ (125925154): guanine nucleotide-binding protein G(q) subunit alpha isoform X1 [K04634]
* IL1RAP (125921084): interleukin 1 receptor accessory protein [K04723]
* ASIC2 (125926810): acid-sensing ion channel 2 [K04828]
* ASIC1 (125920228): acid-sensing ion channel 1 [K04829]
* ASIC3 (125930305): acid-sensing ion channel 3 [K04830]
* ASIC4 (125911139): acid-sensing ion channel 4 [K04831]
* ASIC5 (125922450): acid-sensing ion channel 5 [K04832]
* ITPR1 (125929585): inositol 1,4,5-trisphosphate receptor type 1 isoform X1 [K04958]
* ITPR2 (125920161): inositol 1,4,5-triphosphate receptor type 2 [K04959]
* ITPR3 (125938355): inositol 1,4,5-trisphosphate receptor type 3 [K04960]
* TRPV2 (125926957): transient receptor potential cation channel subfamily V member 2 [K04971]
* TRPV3 (125926913): transient receptor potential cation channel subfamily V member 3 [K04972]
* TRPV4 (125914043): transient receptor potential cation channel subfamily V member 4 [K04973]
* TRPM8 (125911036): transient receptor potential cation channel subfamily M member 8 [K04983]
* TRPA1 (125924619): transient receptor potential cation channel subfamily A member 1 [K04984]
* TRPV1 (125926914): transient receptor potential cation channel subfamily V member 1 [K05222]
* IGF1 (125919488): insulin-like growth factor I isoform X1 [K05459]
* SRC (125936631): proto-oncogene tyrosine-protein kinase Src [K05704; EC 2.7.10.2]
* PLCB2 (125909840): 1-phosphatidylinositol 4,5-bisphosphate phosphodiesterase beta-2 isoform X1 [K05858; EC 3.1.4.11]
* PLCB3 (125931611): 1-phosphatidylinositol 4,5-bisphosphate phosphodiesterase beta-3 isoform X1 [K05858; EC 3.1.4.11]
* PLCB1 (125935985): 1-phosphatidylinositol 4,5-bisphosphate phosphodiesterase beta-1 [K05858; EC 3.1.4.11]
* PLCB4 (125936809): 1-phosphatidylinositol 4,5-bisphosphate phosphodiesterase beta-4 isoform X1 [K05858; EC 3.1.4.11]
* PLCG2 (125916347): 1-phosphatidylinositol 4,5-bisphosphate phosphodiesterase gamma-2 isoform X1 [K05859; EC 3.1.4.11]
* PRKCD (125929472): protein kinase C delta type [K06068; EC 2.7.11.13]
* PPP1CC (125914177): serine/threonine-protein phosphatase PP1-gamma catalytic subunit [K06269; EC 3.1.3.16]
* PPP1CA (125930634): LOW QUALITY PROTEIN: serine/threonine-protein phosphatase PP1-alpha catalytic subunit [K06269; EC 3.1.3.16]
* PPP1CB (125937304): serine/threonine-protein phosphatase PP1-beta catalytic subunit [K06269; EC 3.1.3.16]
* 125932819: cytochrome P450 2C21 [K07413; EC 1.14.14.1]
* 125933400: cytochrome P450 2C41-like [K07413; EC 1.14.14.1]
* 125912544: cytochrome P450 2J2 [K07418; EC 1.14.14.1, 1.14.14.73, 1.14.14.74, 1.14.14.75]
* 125912647: LOW QUALITY PROTEIN: cytochrome P450 4A11 [K07425; EC 1.14.14.80]
* ADCY1 (125930396): adenylate cyclase type 1 [K08041; EC 4.6.1.1]
* ADCY2 (125934726): adenylate cyclase type 2 isoform X1 [K08042; EC 4.6.1.1]
* ADCY3 (125937626): adenylate cyclase type 3 isoform X1 [K08043; EC 4.6.1.1]
* ADCY4 (125909634): adenylate cyclase type 4 isoform X1 [K08044; EC 4.6.1.1]
* ADCY5 (125921018): adenylate cyclase type 5 [K08045; EC 4.6.1.1]
* ADCY6 (125919005): adenylate cyclase type 6 isoform X1 [K08046; EC 4.6.1.1]
* ADCY7 (125915408): adenylate cyclase type 7 isoform X1 [K08047; EC 4.6.1.1]
* ADCY8 (125924401): adenylate cyclase type 8 [K08048; EC 4.6.1.1]
* ADCY9 (125926198): adenylate cyclase type 9 [K08049; EC 4.6.1.1]
* PLA2G4E (125909900): cytosolic phospholipase A2 epsilon isoform X1 [K16342; EC 3.1.1.4]
* PLA2G4F (125909902): cytosolic phospholipase A2 zeta [K16342; EC 3.1.1.4]
* PLA2G4D (125910372): cytosolic phospholipase A2 delta [K16342; EC 3.1.1.4]
* 125917875: cytosolic phospholipase A2 beta-like [K16342; EC 3.1.1.4]
* PLA2G4B (125917879): LOW QUALITY PROTEIN: cytosolic phospholipase A2 beta [K16342; EC 3.1.1.4]
* PLA2G4A (125925204): cytosolic phospholipase A2 isoform X1 [K16342; EC 3.1.1.4]
* PLA2G6 (125919602): 85/88 kDa calcium-independent phospholipase A2 isoform X1 [K16343; EC 3.1.1.4]
* PRKCE (125936002): protein kinase C epsilon type [K18050; EC 2.7.11.13]
* PRKCH (125908732): protein kinase C eta type [K18051; EC 2.7.11.13]
* PRKCQ (125919960): protein kinase C theta type isoform X1 [K18052; EC 2.7.11.13]
* PRKCB (125927972): protein kinase C beta type isoform X1 [K19662; EC 2.7.11.13]
* PRKCG (125915497): protein kinase C gamma type isoform X1 [K19663; EC 2.7.11.13]

The pathway described above: Inflammatory mediator regulation of TRP channels - Panthera uncia (snow leopard)
KEGG pathway puc04750
Class: Organismal Systems > Sensory system

The TRP channels that exhibit a unique response to temperature have been given the name thermo-TRPs. Among all thermo- TRP channels, TRPV1-4, TRPM8, and TRPA1 are expressed in subsets of nociceptive dorsal root ganglion (DRG) neuron cell bodies including their peripheral and central projections. These channels can be modulated indirectly by inflammatory mediators such as PGE2, bradykinin, ATP, NGF, and proinflammatory cytokines that are generated during tissue injury. While the noxious heat receptor TRPV1 is sensitized (that is, their excitability can be increased) by post-translational modifications upon activation of G-protein coupled receptors (GPCRs) or tyrosine kinase receptors, the receptors for inflammatory mediators, the same action appears to mainly desensitize TRPM8, the main somatic innocuous cold sensor. This aforementioned sensitization could allow the receptor to become active at body temperature, so it not only contributes toward thermal hypersensitivity but also is possibly a substrate for ongoing persistent pain.
